i antigen and I antigen biosynthesis in Saccharina japonica
Subsystem of sjapgem S.japonica carotenoid curated, a genome-scale metabolic model of Saccharina japonica. It holds 3 reactions and 1 gene.

1. β-N-acetylglucosaminylglycopeptide β-1,4-galactosyltransferase (2.4.1.38-RXN)
   UDP-α-D-galactose + an N-acetyl-β-D-glucosaminyl-R → a type 2 histo-blood group antigen precursor disaccharide + H+ + UDP  (cytosol)
   Genes: SJ14181

2. β-N-acetylglucosaminylglycopeptide β-1,4-galactosyltransferase (RXN-15276)
   an N-acetyl-β-D-glucosaminyl-(1→3)-β-D-galactosyl-(1→4)-N-acetyl-D-glucosaminyl-[glycoprotein] + UDP-α-D-galactose → an i antigen + H+ + UDP  (cytosol)
   Genes: SJ14181

3. β-N-acetylglucosaminylglycopeptide β-1,4-galactosyltransferase (RXN-15278)
   UDP-α-D-galactose + a β-D-Gal-(1→4)-β-D-GlcNAc-(1→3)-[β-D-GlcNAc-(1→6)]-β-D-Gal-(1→4)-β-D-GlcNAc-R → H+ + an I antigen + UDP  (cytosol)
   Genes: SJ14181